One subsystem of EMBL GEMs Pseudomonas sabulinigri JCM 14963, a genome-scale metabolic model of Pseudomonas sabulinigri JCM 14963: 5 reactions and 3 genes.
The model file names no subsystems; reactions are grouped by the subsystem or pathway that their identifiers have in BiGG, VMH, KEGG or MetaCyc, so a group may be only a fragment of its pathway.

- CoA + 4 H+ + O-Succinylbenzoyl-CoA <=> Succinyl-CoA + Benzoyl-CoA in the cytosol. Benzoylsuccinyl-CoA thiolase, no gene assigned.
- 4-Hydroxybenzoate + Succinyl-CoA <=> Succinate + 4 hydroxybenoyl CoA in the cytosol. Succinyl:4-hydroxybenzoate CoA transferase, no gene assigned.
- 6 H+ + 4 hydroxybenoyl CoA + Ferredoxin (reduced form 4:2) => H2O + Benzoyl-CoA + Ferredoxin (oxidized form 4:2) in the cytosol. 4-hydroxybenzoylCoA reducatse, encoded by WP_092286611.1 and WP_092286613.1 and WP_092286615.1.
- NAD+ + Benzyl alcohol <=> H+ + NADH + Benzaldehyde in the cytosol. Benzyl alcohol dehydrogenase (EC 1.1.1.90), no gene assigned.
- H2O + NAD+ + Benzaldehyde => 2 H+ + NADH + Benzoate in the cytosol. Benzaldehyde dehydrogenase (EC 1.2.1.29), no gene assigned.

Subsystem: Aromatic Compound degradation